Phenylalanine, tyrosine and tryptophan biosynthesis in unclassified Clostridiales 6 (metagenomic species pangenome msp_1078)
Subsystem of Gut microbiome atlas model msp_1078, a genome-scale metabolic model of unclassified Clostridiales 6 (metagenomic species pangenome msp_1078). It holds 9 reactions.
The model file names no subsystems; reactions are grouped by the subsystem or pathway that their identifiers have in BiGG, VMH, KEGG or MetaCyc, so a group may be only a fragment of its pathway.

1. Phosphoenolpyruvate:D-erythrose-4-phosphate (rxn01332), EC 2.5.1.54, 4.1.2.15
   H2O + Phosphoenolpyruvate + D-Erythrose4-phosphate -> Phosphate + H+ + DAHP  (cytosol)

2. 2-Dehydro-3-deoxy-D-arabino-heptonate 7-phosphate phosphate-lyase (rxn02212), EC 4.2.3.4, 4.6.1.3
   DAHP -> Phosphate + H+ + 5-Dehydroquinate  (cytosol)

3. 3-Dehydroquinate hydro-lyase (rxn02213), EC 4.2.1.10
   5-Dehydroquinate -> H2O + 3-Dehydroshikimate  (cytosol)

4. Shikimate:NADP+ 5-oxidoreductase (rxn01740), EC 1.1.1.25, 1.1.1.282
   NADP + Shikimate <-> NADPH + H+ + 3-Dehydroshikimate  (cytosol)

5. ATP:shikimate 3-phosphotransferase (rxn01739), EC 2.7.1.71
   ATP + Shikimate -> ADP + 3-phosphoshikimate  (cytosol)

6. Phosphoenolpyruvate:3-phosphoshikimate (rxn02476), EC 2.5.1.19
   Phosphoenolpyruvate + 3-phosphoshikimate <-> Phosphate + H+ + 5-O--1-Carboxyvinyl-3-phosphoshikimate  (cytosol)

7. 5-O-(1-Carboxyvinyl)-3-phosphoshikimate phosphate-lyase (rxn01255), EC 4.2.3.5
   5-O--1-Carboxyvinyl-3-phosphoshikimate -> Phosphate + H+ + Chorismate  (cytosol)

8. Chorismate pyruvatemutase (rxn01256), EC 5.4.99.5
   Chorismate -> Prephenate  (cytosol)

9. Prephenate:NAD+ oxidoreductase(decarboxylating) (rxn01268), EC 1.3.1.12, 1.3.1.43, 1.3.1.52
   NAD + Prephenate -> NADH + CO2 + p-hydroxyphenylpyruvate  (cytosol)